Organism: Dehalococcoides mccartyi 195. Proteins placed by automatic annotation (unreviewed entries).

Sub-pathway: (S)-tetrahydrodipicolinate from L-aspartate
Step 1 of 4: aspartate kinase (EC 2.7.2.4). Genes: metL (DET1633, Q3Z622)
  L-aspartate + ATP = 4-phospho-L-aspartate + ADP [RHEA:23776]
Step 2 of 4: aspartate-semialdehyde dehydrogenase (EC 1.2.1.11). Genes: asd (DET0972, Q3Z7V4)
  L-aspartate 4-semialdehyde + phosphate + NADP(+) = 4-phospho-L-aspartate + NADPH + H(+) [RHEA:24284]

Sub-pathway: DL-2,6-diaminopimelate from LL-2,6-diaminopimelate
Step 1 of 1: diaminopimelate epimerase (EC 5.1.1.7). Genes: dapF (DET0740, Q3Z8H4)
  (2S,6S)-2,6-diaminopimelate = meso-2,6-diaminopimelate [RHEA:15393]

Sub-pathway: L-lysine from DL-2,6-diaminopimelate
Step 1 of 1: diaminopimelate decarboxylase (EC 4.1.1.20). Genes: lysA (DET0534, Q3Z921)
  meso-2,6-diaminopimelate + H(+) = L-lysine + CO2 [RHEA:15101]

Pathway: L-lysine biosynthesis via DAP pathway (amino-acid biosynthesis) in Dehalococcoides mccartyi 195.
